MapMan bin: Solute transport > carrier-mediated transport > APC superfamily > NCS-1 family > nucleobase cation transporter (PLUTO)
Species: Zea mays
Database: MapMan bin assignment (PLAZA 5.0)
Identifier: 24.2.3.2.1
Parent bin: Solute transport > carrier-mediated transport > APC superfamily > NCS-1 family

Genes assigned to this bin (1):
- LOC100216652 (Purine-uracil permease NCS1)
